Gut microbiome atlas model msp_0204: alpha-Linolenic acid metabolism
Organism: Clostridia bacterium UC5.1-1D10 / [Clostridium] sp. CAG:505 / Firmicutes bacterium CAG:466 (metagenomic species pangenome msp_0204)
3 reactions.
The model file names no subsystems; reactions are grouped by the subsystem or pathway that their identifiers have in BiGG, VMH, KEGG or MetaCyc, so a group may be only a fragment of its pathway.

reaction | equation | compartment | EC | gene rule | PMID
rxn07679 | H2O + trans-2-Enoyl-OPC8-CoA => 3-Hydroxy-OPC8-CoA | cytosol | 4.2.1.17, 4.2.1.74 | - | -
rxn07683 | H2O + trans-2-Enoyl-OPC6-CoA => 3-Hydroxy-OPC6-CoA | cytosol | 4.2.1.17, 4.2.1.74 | - | -
rxn07687 | H2O + trans-2-Enoyl-OPC4-CoA => 3-Hydroxy-OPC4-CoA | cytosol | 4.2.1.17, 4.2.1.74 | - | -